Set: KEGG_PROLINE_DEHYDROGENASE
Species: Populus trichocarpa
Database: PlantGSEA
Description: proline dehydrogenase

Genes (2):
Potri.004G106400, Potri.017G109300
